Menaquinone biosynthesis in Thermoactinomyces mirandus

Class: Quinol/quinone metabolism. Proteins placed by automatic annotation (unreviewed entries).

Sub-pathway: menaquinol from 1,4-dihydroxy-2-naphthoate
Step 2 of 2: demethylmenaquinone methyltransferase (EC 2.1.1.163). Genes: menG (H2C83_09515, A0A7W1XT21)
  a 2-demethylmenaquinol + S-adenosyl-L-methionine = a menaquinol + S-adenosyl-L-homocysteine + H(+) [RHEA:42640]

Not placed at a step:
Member: futalosine hydrolase (EC 3.2.2.26). Genes: mqnB (H2C83_07385, A0A7W2AR28)
  futalosine + H2O = dehypoxanthine futalosine + hypoxanthine [RHEA:25904]
Member: aminodeoxyfutalosine synthase (EC 2.5.1.120). Genes: mqnE (H2C83_08195, A0A7W1XSE6)
  3-[(1-carboxyvinyl)-oxy]benzoate + S-adenosyl-L-methionine + H2O = 6-amino-6-deoxyfutalosine + hydrogencarbonate + L-methionine + H(+) [RHEA:33075]
Member: cyclic dehypoxanthinyl futalosine synthase (EC 1.21.98.1). Genes: mqnC (H2C83_04765, A0A7W2AQU2)
  dehypoxanthine futalosine + S-adenosyl-L-methionine = cyclic dehypoxanthinylfutalosinate + 5'-deoxyadenosine + L-methionine + H(+) [RHEA:33083]
Member: 5,8-dihydroxy-2-naphthoate synthase (EC 4.1.99.29). Genes: mqnD (H2C83_07390, A0A7W1XRW6)
  cyclic dehypoxanthinylfutalosinate = 1,4-dihydroxy-6-naphthoate + dihydroxyacetone [RHEA:33087]
